RNA processing > RNA surveillance > exosome complex > associated co-factor activities > SUPERKILLER (SKI) regulation complex > component SKI8/VIP3
Brachypodium distachyon, MapMan bin assignment (PLAZA 5.0)

Identifier: 16.4.1.2.6.3
Parent bin: RNA processing > RNA surveillance > exosome complex > associated co-factor activities > SUPERKILLER (SKI) regulation complex

Genes assigned to this bin (1):
- LOC100833314 (WD repeat-containing protein VIP3)
